Organism: Tolumonas osonensis. Proteins placed by automatic annotation (unreviewed entries).

Sub-pathway: 3-deoxy-D-manno-octulosonate from D-ribulose 5-phosphate
Step 2 of 3: 3-deoxy-8-phosphooctulonate synthase (EC 2.5.1.55). Genes: kdsA (HNR75_000009, A0A841G4U6)
  D-arabinose 5-phosphate + phosphoenolpyruvate + H2O = 3-deoxy-alpha-D-manno-2-octulosonate-8-phosphate + phosphate [RHEA:14053]

Pathway: 3-deoxy-D-manno-octulosonate biosynthesis (carbohydrate biosynthesis) in Tolumonas osonensis.
